Organism: Falsiroseomonas stagni DSM 19981. Proteins placed by automatic annotation (unreviewed entries).

Sub-pathway: IMP from 5-formamido-1-(5-phospho-D-ribosyl)imidazole-4-carboxamide
Step 1 of 1: IMP cyclohydrolase (EC 3.5.4.10); phosphoribosylaminoimidazolecarboxamide formyltransferase (EC 2.1.2.3). Genes: purH (SAMN02745775_103306, A0A1I4AC70)
  IMP + H2O = 5-formamido-1-(5-phospho-D-ribosyl)imidazole-4-carboxamide [RHEA:18445]
  (6R)-10-formyltetrahydrofolate + 5-amino-1-(5-phospho-beta-D-ribosyl)imidazole-4-carboxamide = 5-formamido-1-(5-phospho-D-ribosyl)imidazole-4-carboxamide + (6S)-5,6,7,8-tetrahydrofolate [RHEA:22192]

Sub-pathway: N(1)-(5-phospho-D-ribosyl)glycinamide from 5-phospho-alpha-D-ribose 1-diphosphate
Step 1 of 2: amidophosphoribosyltransferase (EC 2.4.2.14). Genes: purF (SAMN02745775_113136, A0A1I4E5U7)
  5-phospho-beta-D-ribosylamine + L-glutamate + diphosphate = 5-phospho-alpha-D-ribose 1-diphosphate + L-glutamine + H2O [RHEA:14905]
Step 2 of 2: phosphoribosylamine--glycine ligase (EC 6.3.4.13). Genes: purD (SAMN02745775_101870, A0A1I3Y3D4)
  5-phospho-beta-D-ribosylamine + glycine + ATP = N(1)-(5-phospho-beta-D-ribosyl)glycinamide + ADP + phosphate + H(+) [RHEA:17453]

Sub-pathway: N(2)-formyl-N(1)-(5-phospho-D-ribosyl)glycinamide from N(1)-(5-phospho-D-ribosyl)glycinamide (10-formyl THF route)
Step 1 of 1: phosphoribosylglycinamide formyltransferase 1 (EC 2.1.2.2). Genes: purN (SAMN02745775_1011116, A0A1I3YAQ6)
  N(1)-(5-phospho-beta-D-ribosyl)glycinamide + (6R)-10-formyltetrahydrofolate = N(2)-formyl-N(1)-(5-phospho-beta-D-ribosyl)glycinamide + (6S)-5,6,7,8-tetrahydrofolate + H(+) [RHEA:15053]

Sub-pathway: 5-amino-1-(5-phospho-D-ribosyl)imidazole from N(2)-formyl-N(1)-(5-phospho-D-ribosyl)glycinamide
Step 1 of 2: phosphoribosylformylglycinamidine synthase (EC 6.3.5.3). Genes: purL (SAMN02745775_1011293, A0A1I3YGI1), purS (SAMN02745775_1011296, A0A1I3YGS9)
  N(2)-formyl-N(1)-(5-phospho-beta-D-ribosyl)glycinamide + L-glutamine + ATP + H2O = 2-formamido-N(1)-(5-O-phospho-beta-D-ribosyl)acetamidine + L-glutamate + ADP + phosphate + H(+) [RHEA:17129]
Step 1 of 2: phosphoribosylformylglycinamidine synthase (EC 6.3.5.3); glutaminase (EC 3.5.1.2). Genes: purQ (SAMN02745775_1011294, A0A1I3YIB4)
  N(2)-formyl-N(1)-(5-phospho-beta-D-ribosyl)glycinamide + L-glutamine + ATP + H2O = 2-formamido-N(1)-(5-O-phospho-beta-D-ribosyl)acetamidine + L-glutamate + ADP + phosphate + H(+) [RHEA:17129]
  L-glutamine + H2O = L-glutamate + NH4(+) [RHEA:15889]
Step 2 of 2: phosphoribosylformylglycinamidine cyclo-ligase (EC 6.3.3.1). Genes: purM (SAMN02745775_1011117, A0A1I3YAI0)
  2-formamido-N(1)-(5-O-phospho-beta-D-ribosyl)acetamidine + ATP = 5-amino-1-(5-phospho-beta-D-ribosyl)imidazole + ADP + phosphate + H(+) [RHEA:23032]

Sub-pathway: 5-amino-1-(5-phospho-D-ribosyl)imidazole-4-carboxylate from 5-amino-1-(5-phospho-D-ribosyl)imidazole (N5-CAIR route)
Step 1 of 2: 5-(carboxyamino)imidazole ribonucleotide synthase (EC 6.3.4.18). Genes: purK (SAMN02745775_11159, A0A1I4DMW1)
  5-amino-1-(5-phospho-beta-D-ribosyl)imidazole + hydrogencarbonate + ATP = 5-carboxyamino-1-(5-phospho-D-ribosyl)imidazole + ADP + phosphate + 2 H(+) [RHEA:19317]
Step 2 of 2: 5-(carboxyamino)imidazole ribonucleotide mutase (EC 5.4.99.18). Genes: purE (SAMN02745775_11158, A0A1I4DKG7)
  5-carboxyamino-1-(5-phospho-D-ribosyl)imidazole + H(+) = 5-amino-1-(5-phospho-D-ribosyl)imidazole-4-carboxylate [RHEA:13193]

Sub-pathway: 5-amino-1-(5-phospho-D-ribosyl)imidazole-4-carboxamide from 5-amino-1-(5-phospho-D-ribosyl)imidazole-4-carboxylate
Step 1 of 2: phosphoribosylaminoimidazolesuccinocarboxamide synthase (EC 6.3.2.6). Genes: purC (SAMN02745775_1011297, A0A1I3YI84)
  5-amino-1-(5-phospho-D-ribosyl)imidazole-4-carboxylate + L-aspartate + ATP = (2S)-2-[5-amino-1-(5-phospho-beta-D-ribosyl)imidazole-4-carboxamido]succinate + ADP + phosphate + 2 H(+) [RHEA:22628]
Step 2 of 2: adenylosuccinate lyase (EC 4.3.2.2). Genes: SAMN02745775_1011300 (A0A1I3YIJ5)
  N(6)-(1,2-dicarboxyethyl)-AMP = fumarate + AMP [RHEA:16853]
  (2S)-2-[5-amino-1-(5-phospho-beta-D-ribosyl)imidazole-4-carboxamido]succinate = 5-amino-1-(5-phospho-beta-D-ribosyl)imidazole-4-carboxamide + fumarate [RHEA:23920]

Pathway: IMP biosynthesis via de novo pathway (purine metabolism) in Falsiroseomonas stagni DSM 19981.
